EMBL GEMs Desulfurispora thermophila DSM 16022: Alternate Carbon Metabolism
Organism: Desulfurispora thermophila DSM 16022
61 reactions and 59 genes.
The model file names no subsystems; reactions are grouped by the subsystem or pathway that their identifiers have in BiGG, VMH, KEGG or MetaCyc, so a group may be only a fragment of its pathway.

reaction | equation | compartment | EC | gene rule | PMID
3HCINNMH: 3-hydroxycinnamate hydroxylase | 3-hydroxycinnamic acid + H+ + NADH + O2 → 2,3-dihydroxicinnamic acid + H2O + NAD+ | cytosol | 1.14.13.127 | - | -
DHCINDO: 2,3-dihydroxycinnamate 1,2-dioxygenase | 2,3-dihydroxicinnamic acid + O2 → H+ + 2-hydroxy-6-ketononatrienedioate | cytosol | 1.13.11.16 | - | -
HKNTDH: 2-hydroxy-6-ketononotrienedioate hydrolase | H2O + 2-hydroxy-6-ketononatrienedioate → Fumarate + H+ + 2-Oxopent-4-enoate | cytosol | 3.7.1.14 | - | -
OP4ENH: 2-oxopent-4-enoate hydratase | H2O + 2-Oxopent-4-enoate → 4-Hydroxy-2-oxopentanoate | cytosol | 4.2.1.80 | WP_018085010.1 | -
HOPNTAL: 4-hydroxy-2-oxopentanoate aldolase | 4-Hydroxy-2-oxopentanoate → Acetaldehyde + Pyruvate | cytosol | 4.1.3.39 | WP_033376784.1 | -
ACAFDOR: Acetaldehyde:ferredoxin oxidoreductase | Acetaldehyde + H2O + Ferredoxin (oxidized form 4:2) → Acetate + 3 H+ + Ferredoxin (reduced form 4:2) | cytosol | - | WP_018084652.1 | -
BUTAFDOR: Butyraldehyde:ferredoxin oxidoreductase | Butanal + H2O + Ferredoxin (oxidized form 4:2) ⇌ Butyrate (n-C4:0) + 3 H+ + Ferredoxin (reduced form 4:2) | cytosol | - | WP_018084652.1 | -
POR3b: Pyruvate synthase | 2-Oxobutanoate + CoA + Ferredoxin (oxidized form 4:2) ⇌ CO2 + H+ + Propanoyl-CoA + Ferredoxin (reduced form 4:2) | cytosol | - | WP_018085107.1 and WP_018085108.1 and WP_018085109.1 and WP_018085110.1 | -
VOR1b: 4-methyl-2-oxopentaoate dehydrogenase (ferredoxin) | 4-Methyl-2-oxopentanoate + CoA + Ferredoxin (oxidized form 4:2) ⇌ CO2 + H+ + Isovaleryl-CoA + Ferredoxin (reduced form 4:2) | cytosol | - | WP_018085107.1 and WP_018085108.1 and WP_018085109.1 and WP_018085110.1 | -
VOR2b: 3-methyl-2-oxobutanoate dehydrogenase (ferredoxin) | 3-Methyl-2-oxobutanoate + CoA + Ferredoxin (oxidized form 4:2) ⇌ CO2 + H+ + Isobutyryl-CoA + Ferredoxin (reduced form 4:2) | cytosol | - | WP_018085107.1 and WP_018085108.1 and WP_018085109.1 and WP_018085110.1 | -
VOR3b: 3-methyl-2-oxopentanoate dehydrogenase (ferredoxin) | (S)-3-Methyl-2-oxopentanoate + CoA + Ferredoxin (oxidized form 4:2) ⇌ CO2 + H+ + 2-Methylbutanoyl-CoA + Ferredoxin (reduced form 4:2) | cytosol | - | WP_018085107.1 and WP_018085108.1 and WP_018085109.1 and WP_018085110.1 | -
OCOAT2r: 3-oxoacid CoA-transferase (Succinyl-CoA: 3-methylbutanoate) | Succinyl-CoA + 3-Methylbutanoic acid ⇌ Succinate + Isovaleryl-CoA | cytosol | - | WP_018086382.1 | -
PTA2: Phosphate acetyltransferase | Phosphate + Propanoyl-CoA → CoA + Propanoyl phosphate | cytosol | 2.3.1.8 | WP_018084850.1 or WP_018085851.1 | -
PPAKr: Propionate kinase | ADP + Propanoyl phosphate ⇌ ATP + Propionate (n-C3:0) | cytosol | 2.7.2.15 | WP_018084309.1 | -
ACCOAL: Acetate-CoA ligase (ADP-forming) | ATP + CoA + Propionate (n-C3:0) → ADP + Phosphate + Propanoyl-CoA | cytosol | 6.2.1.13 | WP_018086085.1 | -
ALCD1: Alcohol dehydrogenase (methanol) | Methanol + NAD+ ⇌ Formaldehyde + H+ + NADH | cytosol | 1.1.1.244 | WP_018084648.1 | -
ALCD19: Alcohol dehydrogenase (glycerol) | D-Glyceraldehyde + H+ + NADH ⇌ Glycerol + NAD+ | cytosol | 1.1.1.72 | WP_018084651.1 | -
GLYK: Glycerol kinase | ATP + Glycerol → ADP + Glycerol 3-phosphate + H+ | cytosol | 2.7.1.30 | WP_018085303.1 | -
G3PD2: Glycerol-3-phosphate dehydrogenase (NADP) | Glycerol 3-phosphate + NADP+ ⇌ Dihydroxyacetone phosphate + H+ + NADPH | cytosol | 1.1.1.94 | WP_018085176.1 | -
TGBPA: Tagatose-bisphosphate aldolase | D-Tagatose 1,6-biphosphate ⇌ Dihydroxyacetone phosphate + Glyceraldehyde 3-phosphate | cytosol | 4.1.2.40 | - | -
ALCD4: Alcohol dehydrogenase (butanol) | NAD+ + Butanol ⇌ Butanal + H+ + NADH | cytosol | 1.1.1, 1.1.1.- | WP_018084648.1 or WP_018084651.1 or WP_018086342.1 | -
ALTRH: Altronate hydrolase | D-Altronate → 2-Dehydro-3-deoxy-D-gluconate + H2O | cytosol | 4.2.1.7 | WP_018086705.1 | -
DDGLK: 2-dehydro-3-deoxygluconokinase | 2-Dehydro-3-deoxy-D-gluconate + ATP → 2-Dehydro-3-deoxy-D-gluconate 6-phosphate + ADP + H+ | cytosol | 2.7.1.45 | WP_018086715.1 | -
AMANK: N-acetyl-D-mannosamine kinase | N-Acetyl-D-mannosamine + ATP → N-Acetyl-D-mannosamine 6-phosphate + ADP + H+ | cytosol | 2.7.1.60 | - | -
AMANAPEr: N-acetylmannosamine 6-phosphate epimerase | N-Acetyl-D-mannosamine 6-phosphate ⇌ N-Acetyl-D-glucosamine 6-phosphate | cytosol | 5.1.3.9 | - | -
AGDC: N-acetylglucosamine-6-phosphate deacetylase | N-Acetyl-D-glucosamine 6-phosphate + H2O → Acetate + D-Glucosamine 6-phosphate | cytosol | 3.5.1.25 | WP_018086375.1 | -
ARABDI: L-fucose isomerase | D Arabinose ⇌ D-Ribulose | cytosol | 5.3.1.3 | WP_018086739.1 | -
ARAI: L-arabinose isomerase | L-Arabinose ⇌ L-Ribulose | cytosol | 5.3.1.4 | - | -
RBK_L1: L-ribulokinase (L-ribulose) | ATP + L-Ribulose → ADP + H+ + L-Ribulose 5-phosphate | cytosol | 2.7.1.16 | WP_018086404.1 | -
RBP4E: L-ribulose-phosphate 4-epimerase | L-Ribulose 5-phosphate ⇌ D-Xylulose 5-phosphate | cytosol | 5.1.3.4 | WP_018086581.1 | -
CDGUNPD: 3,5-cyclic-nucleotide phosphodiesterase | H2O + Cyclic diguanosine monophosphate → H+ + 5-Phosphoguanylyl(3->5)guanosine | cytosol | - | WP_018084702.1 or WP_018085341.1 or WP_018085393.1 or WP_018085543.1 or WP_018085810.1 or WP_018086636.1 or WP_018086999.1 or WP_083906113.1 | -
FFSD: Beta-fructofuranosidase | H2O + Sucrose 6-phosphate → D-Fructose + D-Glucose 6-phosphate | cytosol | 3.2.1.26 | WP_018086433.1 | -
HEX7: Hexokinase (D-fructose:ATP) | ATP + D-Fructose → ADP + D-Fructose 6-phosphate + H+ | cytosol | 2.7.1.4 | - | -
MAN6PI: Mannose-6-phosphate isomerase | D-Mannose 6-phosphate ⇌ D-Fructose 6-phosphate | cytosol | 5.3.1.8 | WP_018084347.1 | -
PGMT: Phosphoglucomutase | D-Glucose 1-phosphate ⇌ D-Glucose 6-phosphate | cytosol | 5.4.2.5 | WP_018085497.1 or WP_026176692.1 | -
FRUK: Fructose-1-phosphate kinase | ATP + D-Fructose 1-phosphate → ADP + D-Fructose 1,6-bisphosphate + H+ | cytosol | 2.7.1.56 | WP_018086170.1 | -
GALS3: A-galactosidase (melibiose) | H2O + Melibiose → D-Galactose + D-Glucose | cytosol | 3.2.1.22 | - | -
GALKr: Galactokinase | ATP + D-Galactose ⇌ ADP + Alpha-D-Galactose 1-phosphate + H+ | cytosol | 2.7.1.6 | WP_026176812.1 | -
UGLT: UDPglucose--hexose-1-phosphate uridylyltransferase | Alpha-D-Galactose 1-phosphate + UDPglucose ⇌ D-Glucose 1-phosphate + UDPgalactose | cytosol | 2.7.7.12 | - | -
UDPG4E: UDPglucose 4-epimerase | UDPglucose ⇌ UDPgalactose | cytosol | 5.1.3.2 | WP_018086328.1 | -
GLTPD: Galactitol-1-phosphate dehydrogenase | Galactitol 1-phosphate + NAD+ ⇌ H+ + NADH + D-Tagatose 6-phosphate | cytosol | 1.1.1.251, 1.1.1. | WP_018086712.1 | -
PFK_2: Phosphofructokinase | ATP + D-Tagatose 6-phosphate → ADP + H+ + D-Tagatose 1,6-biphosphate | cytosol | 2.7.1.56 | WP_018086170.1 or WP_026176969.1 | -
GUI2: Glucuronate isomerase (D-galacturonate) | D-Galacturonate ⇌ D-Tagaturonate | cytosol | 5.3.1.12 | - | -
TAGURr: Tagaturonate reductase | D-Altronate + NAD+ ⇌ H+ + NADH + D-Tagaturonate | cytosol | 1.1.1.58 | WP_018086704.1 | -
HPYRI: Hydroxypyruvate isomerase | Hydroxypyruvate ⇌ 2-Hydroxy-3-oxopropanoate | cytosol | 5.3.1.22 | WP_018086714.1 | -
HPYRRx: Hydroxypyruvate reductase (NADH) | H+ + Hydroxypyruvate + NADH → (R)-Glycerate + NAD+ | cytosol | 1.1.1.81 | WP_018085998.1 | -
INOSR: Ketoinositol reductase | Myo-Inositol + NADP+ ⇌ H+ + NADPH + 2-Inosose | cytosol | - | WP_018086717.1 | -
LCADi: Lactaldehyde dehydrogenase | H2O + L-Lactaldehyde + NAD+ → 2 H+ + L-Lactate + NADH | cytosol | 1.2.1.22 | WP_018086342.1 | -
LCARS: Lacaldehyde reductase (S-propane-1,2-diol forming) | H+ + L-Lactaldehyde + NADH ⇌ (S)-Propane-1,2-diol + NAD+ | cytosol | 1.1.1.77 | WP_018085022.1 | -
MMM2: Methylmalonyl-CoA mutase | Succinyl-CoA → (R)-Methylmalonyl-CoA | cytosol | 5.4.99.2 | WP_018085042.1 and WP_018086754.1 | -
MME: Methylmalonyl-CoA epimerase | (R)-Methylmalonyl-CoA ⇌ (S)-Methylmalonyl-CoA | cytosol | 5.1.99.1 | WP_018084622.1 or WP_018086756.1 | -
MMCD: Methylmalonyl-CoA decarboxylase | H+ + (S)-Methylmalonyl-CoA → CO2 + Propanoyl-CoA | cytosol | 4.1.1.9 | - | -
PACCOAL: Phenylacetate-CoA ligase | ATP + CoA + Phenylacetic acid → AMP + Phenylacetyl-CoA + Diphosphate | cytosol | 6.2.1.30 | WP_026176790.1 or WP_026176958.1 | -
PGLYCP: Phosphoglycolate phosphatase | 2-Phosphoglycolate + H2O → Glycolate + Phosphate | cytosol | 3.1.3.18 | WP_018086294.1 or WP_018086343.1 | -
GLYCTO3: Glycolate oxidase | Glycolate + Menaquinone 8 → Glyoxylate + Menaquinol 8 | cytosol | - | WP_018084331.1 and WP_018084332.1 | -
PMANM: Phosphomannomutase | D-Mannose 1-phosphate ⇌ D-Mannose 6-phosphate | cytosol | 5.4.2.8 | WP_018084813.1 or WP_018086438.1 or WP_026176692.1 | -
PPAAFDOR: Propanal:ferredoxin oxidoreductase | H2O + Propanal + Ferredoxin (oxidized form 4:2) → 3 H+ + Propionate (n-C3:0) + Ferredoxin (reduced form 4:2) | cytosol | - | WP_018084652.1 | -
PPM: Phosphopentomutase | Alpha-D-Ribose 1-phosphate ⇌ Alpha-D-Ribose 5-phosphate | cytosol | 5.4.2, 5.4.2.2, 5.4.2.7 | WP_018085127.1 | -
PPM2: Phosphopentomutase 2 (deoxyribose) | 2-Deoxy-D-ribose 1-phosphate ⇌ 2-Deoxy-D-ribose 5-phosphate | cytosol | 5.4.2.7 | WP_018085127.1 | -
DRPA: Deoxyribose-phosphate aldolase | 2-Deoxy-D-ribose 5-phosphate → Acetaldehyde + Glyceraldehyde 3-phosphate | cytosol | 4.1.2.4 | WP_018084503.1 | -
SUCR: Sucrose hydrolyzing enzyme | H2O + Sucrose → D-Fructose + D-Glucose | cytosol | 3.2.1.48 | WP_018086433.1 | -

Genes: WP_018084652.1, WP_018086085.1, WP_018086375.1, WP_018084648.1, WP_018084651.1, WP_018086342.1, WP_018086705.1, WP_018086739.1, WP_018084702.1, WP_018085341.1, WP_018085393.1, WP_018085543.1, WP_018085810.1, WP_018086636.1, WP_018086999.1, WP_083906113.1, WP_018086715.1, WP_018084503.1, WP_018086433.1, WP_018086170.1, WP_018085176.1, WP_026176812.1, WP_018086712.1, WP_018084331.1, WP_018084332.1, WP_018085303.1, WP_033376784.1, WP_018086714.1, WP_018085998.1, WP_018086717.1, WP_018085022.1, WP_018084347.1, WP_018084622.1, WP_018086756.1, WP_018085042.1, WP_018086754.1, WP_018086382.1, WP_018085010.1, WP_026176790.1, WP_026176958.1, WP_026176969.1, WP_018086294.1, WP_018086343.1, WP_018085497.1, WP_026176692.1, WP_018084813.1, WP_018086438.1, WP_018085107.1, WP_018085108.1, WP_018085109.1, WP_018085110.1, WP_018084309.1, WP_018085127.1, WP_018084850.1, WP_018085851.1, WP_018086404.1, WP_018086581.1, WP_018086704.1, WP_018086328.1